Chlorophyll cycle

Organism: Oryza sativa aus subgroup
Source: Plant Reactome R-OKA-1119320; GO: chlorophyll cycle (GO:0033354)

Inferred computationally, by protein orthology, from the curated rice pathway; names of forms and residue numbers follow that pathway's proteins.

Part of: Cofactor biosyntheses

Steps:

Reaction 1: chlorophyll a+diphosphate->chlorophyllide a+phytyl-PP
Reaction: chlorophyll a + PPi → chlorophyllide a + phytyl-PP
Compartment: plastid stroma
Where:
  phytyl-PP = (E)-3,7,11,15-tetramethylhexadec-2-en-1-yl diphosphate